GDP-L-fucose biosynthesis via de novo pathway in Priestia koreensis

Class: Nucleotide-sugar biosynthesis. Proteins placed by automatic annotation (unreviewed entries).

Sub-pathway: GDP-L-fucose from GDP-alpha-D-mannose
Step 2 of 2: GDP-L-fucose synthase (EC 1.1.1.271). Genes: fcl (AMD01_01295, A0A0M0LH62)
  GDP-beta-L-fucose + NADP(+) = GDP-4-dehydro-alpha-D-rhamnose + NADPH + H(+) [RHEA:18885]
